Organism: Schrenkiella parvula
Source: MapMan bin assignment (PLAZA 5.0)

Genes assigned to this bin (1):
- Sp3g10970

MapMan bin: Chromatin organisation > nucleosome remodeling > SWR1 chromatin remodeling complex > ATPase component PIE1
Identifier: 12.4.4.1
Parent bin: Chromatin organisation > nucleosome remodeling > SWR1 chromatin remodeling complex
